Organism: Junco hyemalis. Proteins placed by automatic annotation (unreviewed entries).

Sub-pathway: S-adenosyl-L-methionine from L-methionine
Step 1 of 1: methionine adenosyltransferase (EC 2.5.1.6). Genes: ENSJHYG00000008278.1 (A0A8C5IXE5), ENSJHYG00000008546.1 (A0A8C5IY56), ENSJHYG00000013168.1 (A0A8C5JBU3)
  L-methionine + ATP + H2O = S-adenosyl-L-methionine + phosphate + diphosphate [RHEA:21080]

Not placed at a step:
Other members. Genes: ENSJHYG00000008550.1 (A0A8C5IXA5)

Pathway: S-adenosyl-L-methionine biosynthesis (amino-acid biosynthesis) in Junco hyemalis.
